Pathway: ErbB signaling pathway - Antennarius striatus (striated frogfish)
KEGG pathway astr04012
Organism: Antennarius striatus (striated frogfish) (Eukaryotes > Animals > Fishes > other Teleostei)
Derived from the reference map by orthology, which does not show that the pathway is active here.
Class: Environmental Information Processing > Signal transduction

The ErbB family of receptor tyrosine kinases (RTKs) couples binding of extracellular growth factor ligands to intracellular signaling pathways regulating diverse biologic responses, including proliferation, differentiation, cell motility, and survival. Ligand binding to the four closely related members of this RTK family -epidermal growth factor receptor (EGFR, also known as ErbB-1 or HER1), ErbB-2 (HER2), ErbB-3 (HER3), and ErbB-4 (HER4)-induces the formation of receptor homo- and heterodimers and the activation of the intrinsic kinase domain, resulting in phosphorylation on specific tyrosine residues (pY) within the cytoplasmic tail. Signaling effectors containing binding pockets for pY-containing peptides are recruited to activated receptors and induce the various signaling pathways. The Shc- and/or Grb2-activated mitogen-activated protein kinase (MAPK) pathway is a common target downstream of all ErbB receptors. Similarly, the phosphatidylinositol-3-kinase (PI-3K) pathway is directly or indirectly activated by most ErbBs. Several cytoplasmic docking proteins appear to be recruited by specific ErbB receptors and less exploited by others. These include the adaptors Crk, Nck, the phospholipase C gamma (PLCgamma), the intracellular tyrosine kinase Src, or the Cbl E3 ubiquitin protein ligase.

Interactions and regulation (reference wiring, genes placed by orthology)
Key: -> activation, -| inhibition, => induced expression, =| repressed expression, --- binding, -+- dissociation, ..> indirect effect, -/- lost interaction, ... state change.
egf -> egfra/137614246 [EGFR]
egfra/137614246 [EGFR] -> plcg1/plcg2/137598602 [PLCG1]; 137609074 [STAT5B]; crk/crkl/137605763 [CRK]; shc1 group (shc1, shc2, shc3, 137597778 [SHC4]) (phosphorylation)
egfra/137614246 [EGFR] -> src/137594979 [SRC]; grb2b
plcg1/plcg2/137598602 [PLCG1] is linked to camk2b1 group (camk2b1, camk2d2, camk2a, camk2b2, 137588127 [CAMK2], 137590335 [CAMK2], 137604280 [CAMK2]) via D-myo-Inositol 1,4,5-trisphosphate
plcg1/plcg2/137598602 [PLCG1] is linked to prkcaa group (prkcaa, prkcab, prkcbb, prkcg, 137600852 [PRKCB]) via Diacylglycerol
src/137594979 [SRC] -> 137601998 [PTK2]/137607705 [PTK2] (phosphorylation)
crk/crkl/137605763 [CRK] -> abl1/abl2
shc1 group -> grb2b
grb2b -> sos2/137599659 [SOS]
sos2/137599659 [SOS] -> hrasa/kras/zgc:55558
hrasa/kras/zgc:55558 -> braf/raf1a/araf
braf/raf1a/araf -> map2k1/map2k2a (phosphorylation)
map2k1/map2k2a -> mapk1/mapk3 (phosphorylation)
mapk1/mapk3 -> myca; elk1 (phosphorylation)
grb2b -> gab1/137590767 [GAB1]
gab1/137590767 [GAB1] -> pik3cb group (pik3cb, pik3cd, pik3r3b, pik3r1, pik3r2, zgc:158659, 137598942 [PIK3CA_B_D], 137611966 [PIK3CA_B_D], 137592363 [PIK3R1_2_3], 137612228 [PIK3R1_2_3])
pik3cb group is linked to akt2 group (akt2, akt3b, akt3a, akt1) via Phosphatidylinositol-3,4,5-trisphosphate
akt2 group -> mtor (phosphorylation)
akt2 group -| badb; gsk3ba; cdkn1bb/137589380 [CDKN1B]; cdkn1d/cdkn1a (phosphorylation)
mtor -> rps6kb1b/137600835 [RPS6KB]/137605840 [RPS6KB] (phosphorylation)
mtor -| eif4ebp1 (phosphorylation)
egfra/137614246 [EGFR] -> plcg1/plcg2/137598602 [PLCG1]; cbl/137606063 [CBL]; 137609074 [STAT5B]; crk/crkl/137605763 [CRK] (phosphorylation)
egfra/137614246 [EGFR] -> src/137594979 [SRC]; grb2b
egfra/137614246 [EGFR] ..> nck1b
nck1b -> pak1 group (pak1, pak2b, pak4, pak5, pak6b, 137610541 [PAK2], 137605660 [PAK3], 137611068 [PAK6])
pak1 group ..> map2k4b/map2k4a/map2k7
map2k4b/map2k4a/map2k7 -> mapk8b group (mapk8b, mapk9, mapk8a, mapk10) (phosphorylation)
mapk8b group -> jun/june/137612387 [JUN]; elk1 (phosphorylation)
tgfa -> egfra/137614246 [EGFR]
hbegfa -> egfra/137614246 [EGFR]; 137591324 [ERBB4]/137604705 [ERBB4]
137591324 [ERBB4]/137604705 [ERBB4] -> shc1 group (phosphorylation)
137591324 [ERBB4]/137604705 [ERBB4] -> grb2b; pik3cb group
137591324 [ERBB4]/137604705 [ERBB4] -> 137609074 [STAT5B] (phosphorylation)
137592795 [EREG] -> egfra/137614246 [EGFR]; 137591324 [ERBB4]/137604705 [ERBB4]
erbb2 -> shc1 group (phosphorylation)
erbb2 -> grb2b
nrg2a/137602647 [NRG2] -> erbb3b/erbb3a; 137591324 [ERBB4]/137604705 [ERBB4]
erbb3b/erbb3a -> pik3cb group
the complex of erbb3b/erbb3a + erbb2 -> shc1 group (phosphorylation)
the complex of erbb3b/erbb3a + erbb2 -> grb2b
nrg3b/137604223 [NRG3] -> 137591324 [ERBB4]/137604705 [ERBB4]
the complex of 137591324 [ERBB4]/137604705 [ERBB4] + erbb2 -> shc1 group (phosphorylation)
the complex of 137591324 [ERBB4]/137604705 [ERBB4] + erbb2 -> grb2b; pik3cb group

Genes
zgc:158659 (137590905): (RefSeq) phosphatidylinositol 4,5-bisphosphate 3-kinase catalytic subunit alpha isoform isoform X1 [K00922; EC 2.7.1.153]
pik3cb (137596410): (RefSeq) phosphatidylinositol 4,5-bisphosphate 3-kinase catalytic subunit beta isoform isoform X1 [K00922; EC 2.7.1.153]
137598942: phosphatidylinositol 4,5-bisphosphate 3-kinase catalytic subunit alpha isoform-like isoform X1 [K00922; EC 2.7.1.153]
pik3cd (137609503): (RefSeq) phosphatidylinositol 4,5-bisphosphate 3-kinase catalytic subunit delta isoform isoform X1 [K00922; EC 2.7.1.153]
137611966: phosphatidylinositol 4,5-bisphosphate 3-kinase catalytic subunit alpha isoform [K00922; EC 2.7.1.153]
137598602: 1-phosphatidylinositol 4,5-bisphosphate phosphodiesterase gamma-1-like isoform X1 [K01116; EC 3.1.4.11]
plcg1 (137614085): (RefSeq) 1-phosphatidylinositol 4,5-bisphosphate phosphodiesterase gamma-1 [K01116; EC 3.1.4.11]
badb (137590804): Bcl-2-antagonist of cell death [K02158]
137592363: phosphoinositide-3-kinase regulatory subunit alpha/beta/delta [K02649]
pik3r3b (137598654): phosphoinositide-3-kinase regulatory subunit alpha/beta/delta [K02649]
pik3r1 (137608118): phosphoinositide-3-kinase regulatory subunit alpha/beta/delta [K02649]
137612228: phosphoinositide-3-kinase regulatory subunit alpha/beta/delta [K02649]
pik3r2 (137612435): phosphoinositide-3-kinase regulatory subunit alpha/beta/delta [K02649]
prkcaa (137599738): (RefSeq) protein kinase C, alpha, a [K02677; EC 2.7.11.13]
prkcab (137609967): (RefSeq) protein kinase C alpha type isoform X1 [K02677; EC 2.7.11.13]
hrasa (137593919): GTPase HRas [K02833]
gsk3ba (137604755): (RefSeq) glycogen synthase kinase-3 beta isoform X1 [K03083; EC 2.7.11.26]
137599659: son of sevenless [K03099]
sos2 (137610677): son of sevenless [K03099]
egf (137603017): epidermal growth factor [K04357]
egfra (137612886): (RefSeq) epidermal growth factor receptor [K04361; EC 2.7.10.1]
137614246: melanoma receptor tyrosine-protein kinase-like isoform X1 [K04361; EC 2.7.10.1]
grb2b (137610078): growth factor receptor-bound protein 2 [K04364]
braf (137589033): (RefSeq) serine/threonine-protein kinase B-raf isoform X1 [K04365; EC 2.7.11.1]
raf1a (137607844): (RefSeq) raf-1 proto-oncogene, serine/threonine kinase a isoform X1 [K04366; EC 2.7.11.1]
map2k1 (137593688): (RefSeq) dual specificity mitogen-activated protein kinase kinase 1 isoform X1 [K04368; EC 2.7.12.2]
map2k2a (137598619): (RefSeq) dual specificity mitogen-activated protein kinase kinase 2a [K04369; EC 2.7.12.2]
mapk1 (137592297): (RefSeq) mitogen-activated protein kinase 1 [K04371; EC 2.7.11.24]
mapk3 (137609255): (RefSeq) mitogen-activated protein kinase 3 [K04371; EC 2.7.11.24]
elk1 (137607000): ETS domain-containing protein Elk-1 [K04375]
myca (137587540): Myc proto-oncogene protein [K04377]
pak1 (137596405): (RefSeq) serine/threonine-protein kinase PAK 1 isoform X1 [K04409; EC 2.7.11.1]
pak2b (137598375): (RefSeq) serine/threonine-protein kinase PAK 2b isoform X1 [K04410; EC 2.7.11.1]
137610541: serine/threonine-protein kinase PAK 2-like [K04410; EC 2.7.11.1]
map2k4b (137588207): (RefSeq) dual specificity mitogen-activated protein kinase kinase 4b isoform X1 [K04430; EC 2.7.12.2]
map2k4a (137609460): (RefSeq) dual specificity mitogen-activated protein kinase kinase 4a isoform X1 [K04430; EC 2.7.12.2]
map2k7 (137600504): (RefSeq) dual specificity mitogen-activated protein kinase kinase 7 isoform X1 [K04431; EC 2.7.12.2]
crk (137596479): C-crk adapter molecule crk [K04438]
137605763: C-crk adapter molecule crk [K04438]
crkl (137608377): C-crk adapter molecule crk [K04438]
mapk8b (137588944): (RefSeq) mitogen-activated protein kinase 8 isoform X1 [K04440; EC 2.7.11.24]
mapk9 (137602435): (RefSeq) mitogen-activated protein kinase 9 [K04440; EC 2.7.11.24]
mapk8a (137603307): (RefSeq) mitogen-activated protein kinase 8 isoform X1 [K04440; EC 2.7.11.24]
mapk10 (137608416): (RefSeq) mitogen-activated protein kinase 10 isoform X1 [K04440; EC 2.7.11.24]
jun (137599097): transcription factor AP-1 [K04448]
june (137608905): transcription factor AP-1 [K04448]
137612387: transcription factor AP-1 [K04448]
akt2 (137596411): (RefSeq) RAC-beta serine/threonine-protein kinase [K04456; EC 2.7.11.1]
akt3b (137600554): (RefSeq) RAC-gamma serine/threonine-protein kinase [K04456; EC 2.7.11.1]
akt3a (137604179): (RefSeq) RAC-gamma serine/threonine-protein kinase [K04456; EC 2.7.11.1]
akt1 (137610792): (RefSeq) RAC-alpha serine/threonine-protein kinase [K04456; EC 2.7.11.1]
137588127: calcium/calmodulin-dependent protein kinase type II subunit gamma isoform X1 [K04515; EC 2.7.11.17]
137590335: calcium/calmodulin-dependent protein kinase type II delta chain isoform X1 [K04515; EC 2.7.11.17]
camk2b1 (137592501): (RefSeq) calcium/calmodulin-dependent protein kinase (CaM kinase) II beta 1 isoform X1 [K04515; EC 2.7.11.17]
camk2d2 (137599779): (RefSeq) calcium/calmodulin-dependent protein kinase type II delta 2 chain isoform X1 [K04515; EC 2.7.11.17]
137604280: calcium/calmodulin-dependent protein kinase type II subunit gamma-like isoform X1 [K04515; EC 2.7.11.17]
camk2a (137605678): (RefSeq) calcium/calmodulin-dependent protein kinase type II subunit alpha [K04515; EC 2.7.11.17]
camk2b2 (137608431): calcium/calmodulin-dependent protein kinase type II subunit beta isoform X1 [K04515; EC 2.7.11.17]
rps6kb1b (137596721): (RefSeq) ribosomal protein S6 kinase beta-1 [K04688; EC 2.7.11.1]
137600835: ribosomal protein S6 kinase beta-2-like isoform X1 [K04688; EC 2.7.11.1]
137605840: ribosomal protein S6 kinase beta-1-like isoform X1 [K04688; EC 2.7.11.1]
cbl (137596639): (RefSeq) E3 ubiquitin-protein ligase CBL [K04707; EC 2.3.2.27]
137606063: E3 ubiquitin-protein ligase CBL-like [K04707; EC 2.3.2.27]
erbb2 (137588044): (RefSeq) receptor tyrosine-protein kinase erbB-2 [K05083; EC 2.7.10.1]
erbb3b (137589216): (RefSeq) receptor tyrosine-protein kinase erbB-3b isoform X1 [K05084; EC 2.7.10.1]
erbb3a (137595345): (RefSeq) receptor tyrosine-protein kinase erbB-3a [K05084; EC 2.7.10.1]
137591324: receptor tyrosine-protein kinase erbB-4-like isoform X1 [K05085; EC 2.7.10.1]
137604705: receptor tyrosine-protein kinase erbB-4-like [K05085; EC 2.7.10.1]
137602647: neuregulin 2 [K05456]
nrg2a (137606771): neuregulin 2 [K05456]
nrg3b (137588463): neuregulin 3 [K05457]
137604223: neuregulin 3 [K05457]
137594979: proto-oncogene tyrosine-protein kinase Src-like isoform X1 [K05704; EC 2.7.10.2]
src (137602949): (RefSeq) proto-oncogene tyrosine-protein kinase Src isoform X1 [K05704; EC 2.7.10.2]
137601998: focal adhesion kinase 1-like isoform X1 [K05725; EC 2.7.10.2]
137607705: focal adhesion kinase 1-like isoform X1 [K05725; EC 2.7.10.2]
137605660: serine/threonine-protein kinase PAK 3 isoform X1 [K05733; EC 2.7.11.1]
pak4 (137596907): (RefSeq) serine/threonine-protein kinase PAK 4 [K05734; EC 2.7.11.1]
137611068: serine/threonine-protein kinase PAK 6 [K05735; EC 2.7.11.1]
pak6b (137613119): (RefSeq) serine/threonine-protein kinase PAK 6b isoform X1 [K05735; EC 2.7.11.1]
pak5 (137613693): (RefSeq) serine/threonine-protein kinase PAK 5 isoform X1 [K05736; EC 2.7.11.1]
plcg2 (137594135): (RefSeq) 1-phosphatidylinositol 4,5-bisphosphate phosphodiesterase gamma-2 isoform X1 [K05859; EC 3.1.4.11]
shc1 (137602107): SHC-transforming protein 1 [K06279]
abl1 (137607998): (RefSeq) tyrosine-protein kinase ABL1 isoform X1 [K06619; EC 2.7.10.2]
137589380: cyclin-dependent kinase inhibitor 1B [K06624]
cdkn1bb (137594329): cyclin-dependent kinase inhibitor 1B [K06624]
cdkn1d (137589561): cyclin-dependent kinase inhibitor 1A [K06625]
cdkn1a (137595365): cyclin-dependent kinase inhibitor 1A [K06625]
mtor (137604118): (RefSeq) serine/threonine-protein kinase mTOR [K07203; EC 2.7.11.1]
eif4ebp1 (137592612): eukaryotic translation initiation factor 4E binding protein 1 [K07205]
nck1b (137614082): NCK adaptor protein 1 [K07365]
kras (137593613): GTPase KRas [K07827]
zgc:55558 (137609559): GTPase KRas [K07827]
hbegfa (137602614): heparin-binding EGF-like growth factor [K08523]
tgfa (137595525): transforming growth factor, alpha [K08774]
araf (137592283): (RefSeq) serine/threonine-protein kinase A-Raf [K08845; EC 2.7.11.1]
abl2 (137598461): (RefSeq) tyrosine-protein kinase ABL2 [K08887; EC 2.7.10.2]
137590767: GRB2-associated-binding protein 1 [K09593]
gab1 (137599873): GRB2-associated-binding protein 1 [K09593]
137592795: epiregulin [K09784]
137609074: signal transducer and activator of transcription 5B-like isoform X1 [K11224]
shc2 (137598846): SHC-transforming protein 2 [K17447]
shc3 (137608631): SHC-transforming protein 3 [K17448]
137597778: SHC-transforming protein 4 [K17449]
137600852: protein kinase C beta type-like isoform X1 [K19662; EC 2.7.11.13]
prkcbb (137609154): (RefSeq) protein kinase C beta type isoform X1 [K19662; EC 2.7.11.13]
prkcg (137601235): (RefSeq) protein kinase C gamma type [K19663; EC 2.7.11.13]
